3',5'-cyclic AMP degradation in Hirundo rustica rustica

Class: Purine metabolism. Proteins placed by automatic annotation (unreviewed entries).

Sub-pathway: AMP from 3',5'-cyclic AMP
Step 1 of 1: 3',5'-cyclic-AMP phosphodiesterase (EC 3.1.4.53). Genes: DUI87_29790 (A0A3M0IZ15), DUI87_33841 (A0A3M0J5I4), DUI87_18962 (A0A3M0JU23), DUI87_18961 (A0A3M0JUX3), DUI87_18960 (A0A3M0JZB9), DUI87_15044 (A0A3M0K6H0), DUI87_15039 (A0A3M0K6L0), DUI87_15041 (A0A3M0KCJ2), DUI87_06784 (A0A3M0KYA6)
  3',5'-cyclic AMP + H2O = AMP + H(+) [RHEA:25277]

Not placed at a step:
Other members. Genes: DUI87_29167 (A0A3M0IZZ1)
